Organism: Arabidopsis thaliana
Source: MapMan bin assignment (PLAZA 5.0)

Metal chelator transporter (3):
ZIF1, ZIFL1, ZIFL2

Metal chelator transporter (4):
AT2G16980, AT2G16990, AT5G42210, MEE15

Phosphate transporter (3):
- AT4G11810 (Major Facilitator Superfamily with SPX (SYG1/Pho81/XPR1) domain-containing protein)
- AT4G22990 (Major Facilitator Superfamily with SPX (SYG1/Pho81/XPR1) domain-containing protein)
- AT1G63010 (Major Facilitator Superfamily with SPX (SYG1/Pho81/XPR1) domain-containing protein)

MapMan bin: Solute transport > carrier-mediated transport > MFS superfamily > DHA-1 family
Identifier: 24.2.2.2
Parent bin: Solute transport > carrier-mediated transport > MFS superfamily
Child terms with annotated genes: Solute transport > carrier-mediated transport > MFS superfamily > DHA-1 family > metal chelator transporter (ZIF/TOM) (3); Solute transport > carrier-mediated transport > MFS superfamily > DHA-1 family > metal chelator transporter (TCR) (4); Solute transport > carrier-mediated transport > MFS superfamily > DHA-1 family > phosphate transporter (PHT5) (3)
